CTP biosynthesis via salvage pathway in Lacticaseibacillus camelliae DSM 22697 = JCM 13995

Class: Pyrimidine metabolism. Proteins placed by automatic annotation (unreviewed entries).

Sub-pathway: CTP from cytidine
Step 1 of 3: uridine/cytidine kinase (EC 2.7.1.48). Genes: udk (FC75_GL001188, A0A0R2F8Z0)
  uridine + ATP = UMP + ADP + H(+) [RHEA:16825]
  cytidine + ATP = CMP + ADP + H(+) [RHEA:24674]
